Organism: Pseudomonas jilinensis. Proteins placed by automatic annotation (unreviewed entries).

Sub-pathway: L-leucine from 3-methyl-2-oxobutanoate
Step 1 of 4: 2-isopropylmalate synthase (EC 2.3.3.13). Genes: leuA (C2846_16805, A0A396S1B0), leuA (C2846_00205, A0A396S1F0)
  3-methyl-2-oxobutanoate + acetyl-CoA + H2O = (2S)-2-isopropylmalate + CoA + H(+) [RHEA:21524]
Step 2 of 4: 3-isopropylmalate dehydratase (EC 4.2.1.33). Genes: leuC (C2846_10325, A0A396RWX5), leuD (C2846_10320, A0A396RWY1)
  (2R,3S)-3-isopropylmalate = (2S)-2-isopropylmalate [RHEA:32287]
Step 3 of 4: 3-isopropylmalate dehydrogenase (EC 1.1.1.85). Genes: leuB (C2846_10315, A0A396RX61)
  (2R,3S)-3-isopropylmalate + NAD(+) = 4-methyl-2-oxopentanoate + CO2 + NADH [RHEA:32271]
Step 4 of 4: branched-chain-amino-acid transaminase (EC 2.6.1.42). Genes: ilvE (C2846_00755, A0A396S5Z0)
  L-isoleucine + 2-oxoglutarate = (S)-3-methyl-2-oxopentanoate + L-glutamate [RHEA:24801]
  L-leucine + 2-oxoglutarate = 4-methyl-2-oxopentanoate + L-glutamate [RHEA:18321]
  L-valine + 2-oxoglutarate = 3-methyl-2-oxobutanoate + L-glutamate [RHEA:24813]

Pathway: L-leucine biosynthesis (amino-acid biosynthesis) in Pseudomonas jilinensis.
